498199.7 (emmamglass/ProbioticsAndWomensHealth): Nicotinate and nicotinamide metabolism
Organism: Dietzia cercidiphylli
23 reactions and 34 genes.
The model file names no subsystems; reactions are grouped by the subsystem or pathway that their identifiers have in BiGG, VMH, KEGG or MetaCyc, so a group may be only a fragment of its pathway.
Identifiers like dpc:A6048_00270 are KEGG genes, often of other species, which seem to stand in for this genome's matching genes.

reaction | equation | compartment | EC | gene rule | PMID
rxn32580_c: Nad(P)(+) Transhydrogenase (B-Specific) | NAD + NADPH <-> NADH + NADP | cytosol | 1.6.1.1, 1.6.1.2, 1.6.1.3 | dpc:A6048_00270 or diz:CT688_00190 | -
rxn38696_c: Rxnbwi-19.X | ATP + NAD <-> NADP + ADP + H+ | cytosol | 2.7.1.23 | ams:AMIS_66040 or dpc:A6048_07175 or actn:L083_6440 or ase:ACPL_6857 | -
rxn07346_c: 2,6-dihydroxypseudooxynicotinehydrolase | 2,6-Dihydroxypseudooxynicotine + H2O <-> 4-Methylaminobutyrate + 2,6-Dihydroxypyridine + H+ | cytosol | 3.7.1.-, 3.7.1.19 | arx:ARZXY2_4560 or roa:Pd630_LPD07472 | -
rxn05117_c: L-aspartate:NADP+ oxidoreductase (deaminating) | NADP + L-Aspartate <-> Iminoaspartate + NADPH + H+ | cytosol | 1.4.1.21 | ldn:H9L06_04415 or dpc:A6048_13305 | -
rxn05119_c: L-aspartate:NAD+ oxidoreductase (deaminating) | NAD + L-Aspartate <-> NADH + H+ + Iminoaspartate | cytosol | 1.4.1.21 | ldn:H9L06_04415 or dpc:A6048_13305 | -
rxn20661_c: Quinolinate Synthase | Glycerone-phosphate + Iminoaspartate -> Quinolinate + 2 H2O + Phosphate + H+ | cytosol | 2.5.1.72 | diz:CT688_06625 or saga:M5M_19155 | -
rxn02402_c: Nicotinate-Nucleotide:Pyrophosphate Phosphoribosyltransferase (Carboxylating) | H+ + PRPP + Quinolinate -> CO2 + PPi + Nicotinate ribonucleotide | cytosol | 2.4.2.19 | - | -
rxn35310_c: Atp:Nicotinamide-Nucleotide Adenylyltransferase, Nucleus | Nicotinate ribonucleotide + ATP -> Deamido-NAD + PPi | cytosol | 2.7.7.1, 2.7.7.18 | mpar:F7D14_16855 or mul:MUL_3692 or diz:CT688_05680 | -
rxn32216_c: Nad(+) Synthetase | ATP + NH3 + Deamido-NAD -> NAD + PPi + AMP + 2 H+ | cytosol | 6.3.1.5, 6.3.5.1 | dpc:A6048_05005 or diz:CT688_15415 | -
rxn02154_c: Deamino-NAD+ nucleotidohydrolase | H2O + Deamido-NAD <-> AMP + 2 H+ + Nicotinate ribonucleotide | cytosol | 3.6.1.22, 3.6.1.9 | mpa:MAP_3299c or dpc:A6048_04815 | -
rxn02400_c: Nicotinate D-ribonucleotide phosphohydrolase | H2O + Nicotinate ribonucleotide -> Nicotinate D-ribonucleoside + Phosphate | cytosol | 3.1.3.5 | bana:BARAN1_0251 or dpc:A6048_01695 or gpo:GPOL_c00670 or mes:Meso_2725 | -
rxn01647_c: Nicotinate D-ribonucleoside:orthophosphate ribosyltransferase | Nicotinate D-ribonucleoside + Phosphate <-> H+ + Niacin + Ribose 1-phosphate | cytosol | 2.4.2.1 | dpc:A6048_04500 | -
rxn31946_c: Nicotinate Phosphoribosyltransferase | PPi + Nicotinate ribonucleotide <-> PRPP + Niacin | cytosol | 2.4.2.11 | diz:CT688_05010 or aaxa:NCTC10138_01451 | -
rxn38280_c: Nicotinamidase | H2O + Nicotinamide <-> NH3 + Niacin | cytosol | 3.5.1.19, 3.5.1.4 | mmin:MMIN_37020 or cgy:CGLY_06165 | -
rxn01646_c: N-Ribosylnicotinamide:orthophosphate ribosyltransferase | Phosphate + N-Ribosylnicotinamide <-> Nicotinamide + H+ + Ribose 1-phosphate | cytosol | 2.4.2.1 | dpc:A6048_04500 | -
rxn01669_c: Nicotinamide-D-ribonucleotide amidohydrolase | H2O + Nicotinamide ribonucleotide <-> NH3 + Nicotinate ribonucleotide | cytosol | 3.5.1.42 | dpc:A6048_09080 | -
rxn02523_c: Maleamate Amidohydrolase | NH3 + Maleate <-> H2O + Maleamate | cytosol | 3.5.1.107 | rrd:RradSPS_1618 | -
rxn12748_c: N-Formylmaleamic Acid Amidohydrolase | N-Formyl maleamic acid + H2O <-> Maleamate + Formate + H+ | cytosol | 3.5.1.106 | pye:A6J80_00015 or con:TQ29_12585 | -
rxn12749_c: 2,5-Dihydroxypyridine:Oxygen 5,6-Oxidoreductase | 2,5-Dihydroxypyridine + O2 -> H+ + N-Formyl maleamic acid | cytosol | 1.13.11.9 | mvq:MYVA_3797 | -
rxn38181_c: NAD diphosphatase | H2O + NAD -> AMP + 2 H+ + Nicotinamide ribonucleotide | cytosol | 3.6.1.22, 3.6.1.9 | mpa:MAP_3299c or dpc:A6048_04815 | -
rxn35311_c: Atp:Nicotinamide-Nucleotide Adenylyltransferase, Nucleus | Nicotinamide ribonucleotide + ATP <-> NAD + PPi | cytosol | 2.7.7.1, 2.7.7.18 | mpar:F7D14_16855 or mul:MUL_3692 or diz:CT688_05680 | -
rxn30860_c: Nicotinamide ribonucleotide phosphohydrolase | H2O + Nicotinamide ribonucleotide <-> N-Ribosylnicotinamide + Phosphate | cytosol | 3.1.3.5 | bana:BARAN1_0251 or dpc:A6048_01695 or gpo:GPOL_c00670 or mes:Meso_2725 | -
rxn15165_c: N-ribosylnicotinamide ribohydrolase | H2O + N-Ribosylnicotinamide -> beta-D-Ribofuranose + H+ + Nicotinamide | cytosol | 3.2.2.-, 3.2.2.1 | dit:C3V38_13820 | -